# Protein modification > phosphorylation > AGC protein kinase superfamily > protein kinase (AGC-VIII)

Organism: Arabidopsis thaliana
Source: MapMan bin assignment (PLAZA 5.0)

Genes assigned to this bin (22):
AGC1.5 AGC1.7 AGC2-1 AT2G36350 AT2G44830 AT4G13000 AT5G03640 AT5G40030 ATPK7 D6PK D6PKL1 D6PKL2 KIPK PHOT1 PHOT2 PID PID2 RSH3 UCN UCNL WAG1 WAG2

Identifier: 18.4.6.5
Parent bin: Protein modification > phosphorylation > AGC protein kinase superfamily
